A KEGG organism pathway
Organism: Pelodictyon phaeoclathratiforme (Prokaryotes > Bacteria > Chlorobiota > Pelodictyon)
Genes are placed on KEGG's reference pathway by orthology. The organism may not use every step.

Reaction sequence 1 (genes listed for only part of it):
(1) Acetyl-CoA => Pyruvate. 2 Reduced ferredoxin + Acetyl-CoA + CO2 + 2 H+ <=> 2 Oxidized ferredoxin + Pyruvate + CoA (R01196, EC 1.2.7.1, 1.2.7.11). Catalysed by 2-oxoglutarate/2-oxoacid ferredoxin oxidoreductase subunit alpha: Ppha_2670; 2-oxoglutarate/2-oxoacid ferredoxin oxidoreductase subunit beta: Ppha_2671; pyruvate-ferredoxin/flavodoxin oxidoreductase: Ppha_0695. Alternatively: Pyruvate + CoA + Oxidized flavodoxin <=> Acetyl-CoA + CO2 + Reduced flavodoxin (R10866, EC 1.2.8.1). Catalysed by pyruvate-ferredoxin/flavodoxin oxidoreductase: Ppha_0695.
(2) Pyruvate => Phosphoenolpyruvate. ATP + Pyruvate + Orthophosphate <=> AMP + Phosphoenolpyruvate + Diphosphate (R00206, EC 2.7.9.1). Catalysed by pyruvate, orthophosphate dikinase: Ppha_0629.
(3) Phosphoenolpyruvate => Oxaloacetate. Orthophosphate + Oxaloacetate <=> H2O + Phosphoenolpyruvate + CO2 (R00345, EC 4.1.1.31). Catalysed by phosphoenolpyruvate carboxylase: Ppha_0683.
Alternative to steps 2-3: Pyruvate => Oxaloacetate. ATP + Pyruvate + HCO3- <=> ADP + Orthophosphate + Oxaloacetate (R00344, EC 6.4.1.1). Catalysed by pyruvate carboxylase subunit B: Ppha_1568.
(4) Oxaloacetate => (S)-Malate. (S)-Malate + NAD+ <=> Oxaloacetate + NADH + H+ (R00342, EC 1.1.1.37). Catalysed by malate dehydrogenase: Ppha_1029.
(5) (S)-Malate <=> Fumarate. (S)-Malate <=> Fumarate + H2O (R01082, EC 4.2.1.2). Catalysed by fumarate hydratase, class I: Ppha_1569.
(6) Fumarate <=> Succinate. Quinone + Succinate <=> Hydroquinone + Fumarate (R02164, EC 1.3.5.1). Catalysed by succinate dehydrogenase flavoprotein subunit: Ppha_2717, Ppha_2852; succinate dehydrogenase iron-sulfur subunit: Ppha_2716, Ppha_2851; succinate dehydrogenase cytochrome b subunit: Ppha_2715, Ppha_2853.
(7) Succinate => Succinyl-CoA. ATP + Succinate + CoA <=> ADP + Orthophosphate + Succinyl-CoA (R00405, EC 6.2.1.5). Catalysed by succinyl-CoA synthetase alpha subunit: Ppha_0435; succinyl-CoA synthetase beta subunit: Ppha_0776.
(8) Succinyl-CoA => 2-Oxoglutarate. 2 Reduced ferredoxin + Succinyl-CoA + CO2 + 2 H+ <=> 2 Oxidized ferredoxin + 2-Oxoglutarate + CoA (R01197, EC 1.2.7.11, 1.2.7.3). Catalysed by 2-oxoglutarate/2-oxoacid ferredoxin oxidoreductase subunit alpha: Ppha_2670; 2-oxoglutarate/2-oxoacid ferredoxin oxidoreductase subunit beta: Ppha_2671.
(9) 2-Oxoglutarate => Isocitrate. Isocitrate + NADP+ <=> 2-Oxoglutarate + CO2 + NADPH + H+ (R00267, EC 1.1.1.42). Catalysed by isocitrate dehydrogenase: Ppha_2213.
(10) Isocitrate => cis-Aconitate. Isocitrate <=> cis-Aconitate + H2O (R01900, EC 4.2.1.3). Catalysed by aconitate hydratase 2 / 2-methylisocitrate dehydratase: Ppha_0851.
(11) cis-Aconitate => Citrate. Citrate <=> cis-Aconitate + H2O (R01325, EC 4.2.1.3). Catalysed by aconitate hydratase 2 / 2-methylisocitrate dehydratase: Ppha_0851.
(12) Citrate => (3S)-Citryl-CoA. Reaction R01322. No gene is listed for this step.
(13) (3S)-Citryl-CoA => Oxaloacetate + Acetyl-CoA. Reaction R00354. No gene is listed for this step.
Alternative to steps 12-13: Citrate => Acetyl-CoA. ATP + Citrate + CoA <=> ADP + Orthophosphate + Acetyl-CoA + Oxaloacetate (R00352, EC 2.3.3.8). Catalysed by ATP-citrate lyase alpha-subunit: Ppha_1393; ATP-citrate lyase beta-subunit: Ppha_1392.

Further reactions:
Acetyl-CoA => Malonyl-CoA. ATP + Acetyl-CoA + HCO3- <=> ADP + Orthophosphate + Malonyl-CoA (R00742, EC 6.4.1.2). Catalysed by acetyl-CoA carboxylase, biotin carboxylase subunit: Ppha_2677; acetyl-CoA carboxylase carboxyl transferase subunit alpha: Ppha_1169, Ppha_2672; acetyl-CoA carboxylase carboxyl transferase subunit beta: Ppha_2384; acetyl-CoA carboxylase biotin carboxyl carrier protein: Ppha_2676.
(S)-Methylmalonyl-CoA => (R)-Methylmalonyl-CoA. (R)-Methylmalonyl-CoA <=> (S)-Methylmalonyl-CoA (R02765, EC 5.1.99.1). Catalysed by methylmalonyl-CoA/ethylmalonyl-CoA epimerase: Ppha_1170.
(R)-Methylmalonyl-CoA <=> Succinyl-CoA (R00833, EC 5.4.99.2). Catalysed by methylmalonyl-CoA mutase: Ppha_1167, Ppha_1168.
10-Formyltetrahydrofolate => 5,10-Methenyltetrahydrofolate. 5,10-Methenyltetrahydrofolate + H2O <=> 10-Formyltetrahydrofolate + H+ (R01655, EC 3.5.4.9). Catalysed by methylenetetrahydrofolate dehydrogenase (NADP+) / methenyltetrahydrofolate cyclohydrolase: Ppha_1205.
5,10-Methenyltetrahydrofolate => 5,10-Methylenetetrahydrofolate. 5,10-Methylenetetrahydrofolate + NADP+ <=> 5,10-Methenyltetrahydrofolate + NADPH (R01220, EC 1.5.1.5). Catalysed by methylenetetrahydrofolate dehydrogenase (NADP+) / methenyltetrahydrofolate cyclohydrolase: Ppha_1205.
5,10-Methylenetetrahydrofolate => 5-Methyltetrahydrofolate. 5-Methyltetrahydrofolate + NAD+ <=> 5,10-Methylenetetrahydrofolate + NADH + H+ (R07168, EC 1.5.1.54). Catalysed by methylenetetrahydrofolate reductase (NADH): Ppha_1647.
Acetyl phosphate <=> Acetate. ATP + Acetate <=> ADP + Acetyl phosphate (R00315, EC 2.7.2.1). Catalysed by acetate kinase: Ppha_1915.
Acetate => Acetyl-CoA. ATP + Acetate + CoA <=> AMP + Diphosphate + Acetyl-CoA (R00235, EC 6.2.1.1). Catalysed by acetyl-CoA synthetase: Ppha_0664.

The pathway described above: Carbon fixation pathways in prokaryotes - Pelodictyon phaeoclathratiforme
KEGG pathway pph00720
Class: Metabolism > Energy metabolism

Modules complete in this genome:
Reductive citrate cycle (Arnon-Buchanan cycle) (M00173)
